# Folate transport and metabolism - Trematomus bernacchii (emerald rockcod)
KEGG pathway tben04981
Organism: Trematomus bernacchii (emerald rockcod) (Eukaryotes > Animals > Fishes > other Teleostei)
The steps and any description are KEGG's general ones. This genome's genes are matched to them by orthology.
Class: Organismal Systems > Digestive system

[Genes]
* dhfr (117472881): LOW QUALITY PROTEIN: dihydrofolate reductase [K00287; EC 1.5.1.3]
* zgc:153031 (117491233): dihydrofolate reductase [K00287; EC 1.5.1.3]
* mthfd1b (117476391): methylenetetrahydrofolate dehydrogenase (NADP+ dependent) 1b [K00288; EC 1.5.1.5, 3.5.4.9, 6.3.4.3]
* 117472348: betaine--homocysteine S-methyltransferase 1 [K00544; EC 2.1.1.5]
* 117475958: betaine--homocysteine S-methyltransferase 1-like [K00544; EC 2.1.1.5]
* bhmt (117476489): betaine--homocysteine S-methyltransferase 1 [K00544; EC 2.1.1.5]
* zgc:172121 (117497728): homocysteine S-methyltransferase YbgG [K00547; EC 2.1.1.10]
* mtr (117474127): methionine synthase [K00548; EC 2.1.1.13]
* tyms (117495379): thymidylate synthase [K00560; EC 2.1.1.45]
* shmt2 (117489484): serine hydroxymethyltransferase, mitochondrial [K00600; EC 2.1.2.1]
* shmt1 (117493589): serine hydroxymethyltransferase, cytosolic [K00600; EC 2.1.2.1]
* 117494388: serine hydroxymethyltransferase, mitochondrial-like [K00600; EC 2.1.2.1]
* fpgs (117478981): folylpolyglutamate synthase, mitochondrial isoform X1 [K01930; EC 6.3.2.17]
* mthfs (117496869): 5-formyltetrahydrofolate cyclo-ligase [K01934; EC 6.3.3.2]
* 117469215: multidrug resistance-associated protein 1-like [K05665; EC 7.6.2.3]
* abcc1 (117469260): multidrug resistance-associated protein 1 isoform X1 [K05665; EC 7.6.2.3]
* abcc6a (117482473): multidrug resistance-associated protein 1 [K05665; EC 7.6.2.3]
* abcc2 (117499388): ATP-binding cassette, subfamily C (CFTR/MRP), member 2 [K05666]
* abcc3 (117484679): ATP-binding cassette, subfamily C (CFTR/MRP), member 3 [K05667]
* wu:fb13g09 (117488615): ATP-binding cassette, subfamily C (CFTR/MRP), member 5 [K05668]
* 117498966: LOW QUALITY PROTEIN: multidrug resistance-associated protein 4-like [K05673]
* 117469817: broad substrate specificity ATP-binding cassette transporter ABCG2-like [K05681]
* abcg2b (117482188): broad substrate specificity ATP-binding cassette transporter ABCG2b [K05681]
* abcg2d (117482257): broad substrate specificity ATP-binding cassette transporter ABCG2d [K05681]
* folr (117470428): folate receptor [K13649]
* rtbdn (117479929): retbindin [K13649]
* slc19a1 (117499126): solute carrier family 19 (folate transporter), member 1 [K14609]
* slc46a1 (117470324): MFS transporter, PCFT/HCP family, solute carrier family 46 (folate transporter), member 1 [K14613]
* mthfr (117481494): methylenetetrahydrofolate reductase [K25004; EC 1.5.1.53]
